Organism: Cuscuta australis. Proteins placed by automatic annotation (unreviewed entries).

Sub-pathway: 5-amino-6-(D-ribitylamino)uracil from GTP
Step 1 of 4: GTP cyclohydrolase II (EC 3.5.4.25). Genes: DM860_003751 (A0A328DGX2)
  GTP + 4 H2O = 2,5-diamino-6-hydroxy-4-(5-phosphoribosylamino)-pyrimidine + formate + 2 phosphate + 3 H(+) [RHEA:23704]

Sub-pathway: riboflavin from 2-hydroxy-3-oxobutyl phosphate and 5-amino-6-(D-ribitylamino)uracil
Step 1 of 2: 6,7-dimethyl-8-ribityllumazine synthase (EC 2.5.1.78). Genes: DM860_005628 (A0A328DRE7)
  (2S)-2-hydroxy-3-oxobutyl phosphate + 5-amino-6-(D-ribitylamino)uracil = 6,7-dimethyl-8-(1-D-ribityl)lumazine + phosphate + 2 H2O + H(+) [RHEA:26152]

Not placed at a step:
Other members. Genes: DM860_007351 (A0A328E3B2), DM860_007006 (A0A328E5N0)

Pathway: riboflavin biosynthesis (cofactor biosynthesis) in Cuscuta australis.
